Myo-inositol degradation into D-glucuronate in Jaculus jaculus

Class: Polyol metabolism. Proteins placed by automatic annotation (unreviewed entries).

Sub-pathway: D-glucuronate from myo-inositol
Step 1 of 1: inositol oxygenase (EC 1.13.99.1). Genes: Miox (A0A8C5K2Q8)
  myo-inositol + O2 = D-glucuronate + H2O + H(+) [RHEA:23696]
